Organism: Echinicola strongylocentroti. Proteins placed by automatic annotation (unreviewed entries).

Sub-pathway: 7,8-dihydroneopterin triphosphate from GTP
Step 1 of 1: GTP cyclohydrolase I (EC 3.5.4.16). Genes: folE (DN752_16360, A0A2Z4ILH2)
  GTP + H2O = 7,8-dihydroneopterin 3'-triphosphate + formate + H(+) [RHEA:17473]

Pathway: 7,8-dihydroneopterin triphosphate biosynthesis (cofactor biosynthesis) in Echinicola strongylocentroti.
